L-tryptophan biosynthesis in Faecalibacillus faecis

Class: Amino-acid biosynthesis. Proteins placed by automatic annotation (unreviewed entries).

Sub-pathway: L-tryptophan from chorismate
Step 2 of 5: anthranilate phosphoribosyltransferase (EC 2.4.2.18). Genes: trpD (C7U55_07110, A0A2T3FYP9)
  N-(5-phospho-beta-D-ribosyl)anthranilate + diphosphate = 5-phospho-alpha-D-ribose 1-diphosphate + anthranilate [RHEA:11768]
Step 3 of 5: phosphoribosylanthranilate isomerase (EC 5.3.1.24). Genes: trpF (C7U55_07100, A0A2T3FYN9)
  N-(5-phospho-beta-D-ribosyl)anthranilate = 1-(2-carboxyphenylamino)-1-deoxy-D-ribulose 5-phosphate [RHEA:21540]
Step 4 of 5: indole-3-glycerol-phosphate synthase (EC 4.1.1.48). Genes: trpC (C7U55_07105, A0A2T3FYN2)
  1-(2-carboxyphenylamino)-1-deoxy-D-ribulose 5-phosphate + H(+) = (1S,2R)-1-C-(indol-3-yl)glycerol 3-phosphate + CO2 + H2O [RHEA:23476]
Step 5 of 5: tryptophan synthase (EC 4.2.1.20). Genes: trpB (C7U55_07095, A0A2T3FYM5), trpA (C7U55_07090, A0A2T3FYM7)
  (1S,2R)-1-C-(indol-3-yl)glycerol 3-phosphate + L-serine = D-glyceraldehyde 3-phosphate + L-tryptophan + H2O [RHEA:10532]
